Organism: Spirodela polyrhiza
Source: MapMan bin assignment (PLAZA 5.0)

Genes assigned to this bin (2):
- Spipo16G0049300
- Spipo9G0000900

MapMan bin: Redox homeostasis > ascorbate-based redox regulation > glutathione reductase (GR)
Identifier: 10.5.4
Parent bin: Redox homeostasis > ascorbate-based redox regulation
